CDP-diacylglycerol biosynthesis II

Organism: Zea mays CML228
Source: MaizeGDB_E2P2_CML228 E2P2 pathway table (computationally predicted pathway/genome database)

Identifier: PWY0-1319
Pathway class: CDP-diacylglycerol Biosynthesis
Part of: phosphatidylglycerol biosynthesis I (plastidic)
Linked pathways: glycerone phosphate -> glycolysis I (from glucose 6-phosphate); a CDP-diacylglycerol -> cardiolipin biosynthesis I -> phosphatidylserine and phosphatidylethanolamine biosynthesis I
Evidence in the reference record: experimental

Summary (from the reference record of this pathway):
This pathway occurs in the plastid. It supplies CDP-diacylglycerol for phosphatidylglycerol biosynthesis. Plastid envelop and thylakoid membranes are predominated by glycolipids. Phosphatidylglycerol is the the only phospholipid found in chloroplast thylakoids, and is critical for the structural and functional integrity of the thylakoid membranes. Note that this pathway is different from CDP-diacylglycerol biosynthesis I. For the two acyl transfer reactions, the acyl donors are acyl-ACP, not acyl-CoA. In this pathway, phosphatidylglycerol is assembled de novo from the newly synthesized fatty acids (acyl-ACPs) within the plastid. It is also referred as the prokaryotic pathway. In Arabidopsis, this pathway accounts for about 85% of phosphatidylglycerol in the plastid.

Reactions in order:
1. glycerone phosphate + NAD(P)H + H+ => sn-glycerol 3-phosphate + NAD(P)+ (EC 1.1.1.94; GLYC3PDEHYDROGBIOSYN-RXN)
   no enzyme is linked to this step in the database
2. an acyl-[acyl-carrier protein] + sn-glycerol 3-phosphate => a 2-lysophosphatidate + a soluble [acyl-carrier protein] (EC 2.3.1.15; RXN-10462)
   enzyme: glycerol-3-phosphate 1-O-acyltransferase, encoded by Zm00022ab005270, Zm00022ab024530, Zm00022ab048680, Zm00022ab056830, Zm00022ab063980, Zm00022ab117150, Zm00022ab128860, Zm00022ab138270, Zm00022ab148890, Zm00022ab160730, Zm00022ab175010, Zm00022ab228300, Zm00022ab294410, Zm00022ab329200, Zm00022ab353600, Zm00022ab357300, Zm00022ab364960, Zm00022ab401420
3. a 2-lysophosphatidate + an acyl-[acyl-carrier protein] => a phosphatidate + a soluble [acyl-carrier protein] (EC 2.3.1.51; 1-ACYLGLYCEROL-3-P-ACYLTRANSFER-RXN)
   enzyme: 1-acylglycerol-3-phosphate O-acyltransferase, encoded by Zm00022ab103810, Zm00022ab116320, Zm00022ab152820, Zm00022ab167560, Zm00022ab200000, Zm00022ab223420, Zm00022ab297000
4. CTP + a phosphatidate + H+ => a CDP-diacylglycerol + diphosphate (EC 2.7.7.41; CDPDIGLYSYN-RXN)
   enzyme: phosphatidate cytidylyltransferase, encoded by Zm00022ab098780, Zm00022ab154020, Zm00022ab204330, Zm00022ab211310, Zm00022ab233990, Zm00022ab376230

Genes (31): Zm00022ab005270, Zm00022ab024530, Zm00022ab048680, Zm00022ab056830, Zm00022ab063980, Zm00022ab117150, Zm00022ab128860, Zm00022ab138270, Zm00022ab148890, Zm00022ab160730, Zm00022ab175010, Zm00022ab228300, Zm00022ab294410, Zm00022ab329200, Zm00022ab353600, Zm00022ab357300, Zm00022ab364960, Zm00022ab401420, Zm00022ab103810, Zm00022ab116320, Zm00022ab152820, Zm00022ab167560, Zm00022ab200000, Zm00022ab223420, Zm00022ab297000, Zm00022ab098780, Zm00022ab154020, Zm00022ab204330, Zm00022ab211310, Zm00022ab233990, Zm00022ab376230
